3-deoxy-D-manno-octulosonate biosynthesis in Gammaproteobacteria bacterium LSUCC0057

Class: Carbohydrate biosynthesis. Proteins placed by automatic annotation (unreviewed entries).

Sub-pathway: 3-deoxy-D-manno-octulosonate from D-ribulose 5-phosphate
Step 2 of 3: 3-deoxy-8-phosphooctulonate synthase (EC 2.5.1.55). Genes: kdsA (E3W66_07635, A0A4Y8UG29)
  D-arabinose 5-phosphate + phosphoenolpyruvate + H2O = 3-deoxy-alpha-D-manno-2-octulosonate-8-phosphate + phosphate [RHEA:14053]
